A KEGG organism pathway
Organism: Yamadazyma tenuis (Eukaryotes > Fungi > Ascomycetes > Pichiomycetes)
Projected from a reference pathway through KEGG orthologs, so not all of it need apply to this organism.

## Reaction sequence 1
1) 2-Oxoglutarate + Acetyl-CoA => (R)-2-Hydroxybutane-1,2,4-tricarboxylate. Acetyl-CoA + H2O + 2-Oxoglutarate <=> (R)-2-Hydroxybutane-1,2,4-tricarboxylate + CoA (R00271, EC 2.3.3.14). Catalysed by homocitrate synthase: LYS22 (18246775), LYS21 (18248055).
2) (R)-2-Hydroxybutane-1,2,4-tricarboxylate <=> (Z)-But-1-ene-1,2,4-tricarboxylate. (R)-2-Hydroxybutane-1,2,4-tricarboxylate <=> (Z)-But-1-ene-1,2,4-tricarboxylate + H2O (R03444, EC 4.2.1.-). Catalysed by homoaconitase: ACO2 (18245525).
3) (Z)-But-1-ene-1,2,4-tricarboxylate <=> Homoisocitrate. Homoisocitrate <=> (Z)-But-1-ene-1,2,4-tricarboxylate + H2O (R04371, EC 4.2.1.36). Catalysed by homoaconitate hydratase: LYS4 (18246180).
4) Homoisocitrate <=> 2-Oxoadipate. Homoisocitrate + NAD+ <=> 2-Oxoadipate + CO2 + NADH + H+ (R01934, EC 1.1.1.87). Catalysed by homoisocitrate dehydrogenase: LYS12 (18246588).
5) 2-Oxoadipate <=> L-2-Aminoadipate. L-2-Aminoadipate + 2-Oxoglutarate <=> 2-Oxoadipate + L-Glutamate (R01939, EC 2.6.1.39). Catalysed by aromatic amino acid aminotransferase I / 2-aminoadipate transaminase: ARO8 (18250423).
6) L-2-Aminoadipate => L-2-Aminoadipate adenylate. L-2-Aminoadipate + ATP <=> L-2-Aminoadipate adenylate + Diphosphate (R03098, EC 1.2.1.95). Catalysed by L-2-aminoadipate reductase: LYS2 (18249543).
7) L-2-Aminoadipate adenylate => alpha-Aminoadipoyl-S-acyl enzyme. L-2-Aminoadipate adenylate + Holo-Lys2 <=> alpha-Aminoadipoyl-S-acyl enzyme + AMP (R04863, EC 1.2.1.95). Catalysed by L-2-aminoadipate reductase: LYS2.
8) alpha-Aminoadipoyl-S-acyl enzyme => L-2-Aminoadipate 6-semialdehyde. alpha-Aminoadipoyl-S-acyl enzyme + NADPH + H+ <=> L-2-Aminoadipate 6-semialdehyde + Holo-Lys2 + NADP+ (R04390, EC 1.2.1.95). Catalysed by L-2-aminoadipate reductase: LYS2.
9) L-2-Aminoadipate 6-semialdehyde <=> N6-(L-1,3-Dicarboxypropyl)-L-lysine. N6-(L-1,3-Dicarboxypropyl)-L-lysine + NADP+ + H2O <=> L-Glutamate + L-2-Aminoadipate 6-semialdehyde + NADPH + H+ (R02315, EC 1.5.1.10). Catalysed by saccharopine dehydrogenase (NADP+, L-glutamate forming): LYS9 (18248562).
10) N6-(L-1,3-Dicarboxypropyl)-L-lysine <=> L-Lysine. N6-(L-1,3-Dicarboxypropyl)-L-lysine + NAD+ + H2O <=> L-Lysine + 2-Oxoglutarate + NADH + H+ (R00715, EC 1.5.1.7). Catalysed by saccharopine dehydrogenase (NAD+, L-lysine forming): LYS1 (18246997), LYS1_1 (18248054).

## Further reactions
- L-Aspartate => 4-Phospho-L-aspartate. ATP + L-Aspartate <=> ADP + 4-Phospho-L-aspartate (R00480, EC 2.7.2.4). Catalysed by aspartate kinase: HOM3 (18247001).
- 4-Phospho-L-aspartate => L-Aspartate 4-semialdehyde. L-Aspartate 4-semialdehyde + Orthophosphate + NADP+ <=> 4-Phospho-L-aspartate + NADPH + H+ (R02291, EC 1.2.1.11). Catalysed by aspartate-semialdehyde dehydrogenase: HOM2 (18246466).
- L-Homoserine <=> L-Aspartate 4-semialdehyde. L-Homoserine + NAD+ <=> L-Aspartate 4-semialdehyde + NADH + H+ (R01773, EC 1.1.1.3). Catalysed by homoserine dehydrogenase: HOM6 (18246963).
- L-Homoserine <=> L-Aspartate 4-semialdehyde. L-Homoserine + NADP+ <=> L-Aspartate 4-semialdehyde + NADPH + H+ (R01775, EC 1.1.1.3). Catalysed by homoserine dehydrogenase: HOM6.

The pathway described above: Lysine biosynthesis - Yamadazyma tenuis
KEGG pathway cten00300
Class: Metabolism > Amino acid metabolism

## Modules complete in this genome
- Lysine biosynthesis, AAA pathway, 2-oxoglutarate => 2-aminoadipate => lysine (M00030)
- Lysine biosynthesis, 2-oxoglutarate => 2-oxoadipate (M00433)
